UDP-N-acetyl-alpha-D-glucosamine biosynthesis in Anoxybacillus ayderensis

Class: Nucleotide-sugar biosynthesis. Proteins placed by automatic annotation (unreviewed entries).

Sub-pathway: UDP-N-acetyl-alpha-D-glucosamine from N-acetyl-alpha-D-glucosamine 1-phosphate
Step 1 of 1: UDP-N-acetylglucosamine diphosphorylase (EC 2.7.7.23); glucosamine-1-phosphate N-acetyltransferase (EC 2.3.1.157). Genes: glmU (JV16_02326, A0A0D0HRK5)
  N-acetyl-alpha-D-glucosamine 1-phosphate + UTP + H(+) = UDP-N-acetyl-alpha-D-glucosamine + diphosphate [RHEA:13509]
  alpha-D-glucosamine 1-phosphate + acetyl-CoA = N-acetyl-alpha-D-glucosamine 1-phosphate + CoA + H(+) [RHEA:13725]
